# Fatty acid biosynthesis - Steroidobacter denitrificans
KEGG pathway sdf00061
Organism: Steroidobacter denitrificans (Prokaryotes > Bacteria > other Gammaproteobacteria > Steroidobacter)
Projected from a reference pathway through KEGG orthologs, so not all of it need apply to this organism.
Class: Metabolism > Lipid metabolism

Fatty acid biosynthesis, elongation (module M00083, complete in this genome):
1. Acetyl-[acyl-carrier protein] + Malonyl-[acyl-carrier protein] => Acetoacetyl-[acp]. Acetyl-[acyl-carrier protein] + Malonyl-[acyl-carrier protein] <=> Acetoacetyl-[acp] + CO2 + Acyl-carrier protein (R04355, EC 2.3.1.179, 2.3.1.41). Catalysed by 3-oxoacyl-[acyl-carrier-protein] synthase I: ACG33_10860; 3-oxoacyl-[acyl-carrier-protein] synthase II: ACG33_07755, ACG33_14375.
2. Acetoacetyl-[acp] <=> (3R)-3-Hydroxybutanoyl-[acyl-carrier protein]. (3R)-3-Hydroxybutanoyl-[acyl-carrier protein] + NADP+ <=> Acetoacetyl-[acp] + NADPH + H+ (R04533, EC 1.1.1.100). Catalysed by 3-oxoacyl-[acyl-carrier protein] reductase: ACG33_00170, ACG33_00295, ACG33_03885, ACG33_06500, fabG (ACG33_06745), fabG (ACG33_07745), ACG33_07915.
3. (3R)-3-Hydroxybutanoyl-[acyl-carrier protein] <=> But-2-enoyl-[acyl-carrier protein]. (3R)-3-Hydroxybutanoyl-[acyl-carrier protein] <=> But-2-enoyl-[acyl-carrier protein] + H2O (R04428, EC 4.2.1.59). Catalysed by 3-hydroxyacyl-[acyl-carrier protein] dehydratase / trans-2-decenoyl-[acyl-carrier protein] isomerase: ACG33_10835; 3-hydroxyacyl-[acyl-carrier-protein] dehydratase: ACG33_09625.
4. But-2-enoyl-[acyl-carrier protein] <=> Butyryl-[acp]. Butyryl-[acp] + NAD+ <=> But-2-enoyl-[acyl-carrier protein] + NADH + H+ (R04429, EC 1.3.1.9). Catalysed by enoyl-[acyl-carrier protein] reductase I: ACG33_04640. Alternatively: Butyryl-[acp] + NADP+ <=> But-2-enoyl-[acyl-carrier protein] + NADPH + H+ (R04430, EC 1.3.1.10). Catalysed by enoyl-[acyl-carrier protein] reductase I: ACG33_04640.
5. Butyryl-[acp] + Malonyl-[acyl-carrier protein] => 3-Oxohexanoyl-[acp]. Butyryl-[acp] + Malonyl-[acyl-carrier protein] <=> 3-Oxohexanoyl-[acp] + CO2 + Acyl-carrier protein (R04952, EC 2.3.1.179, 2.3.1.41). Catalysed by 3-oxoacyl-[acyl-carrier-protein] synthase I: ACG33_10860; 3-oxoacyl-[acyl-carrier-protein] synthase II: ACG33_07755, ACG33_14375.
6. 3-Oxohexanoyl-[acp] <=> (3R)-3-Hydroxyhexanoyl-[acyl-carrier protein]. (3R)-3-Hydroxyhexanoyl-[acyl-carrier protein] + NADP+ <=> 3-Oxohexanoyl-[acp] + NADPH + H+ (R04953, EC 1.1.1.100). Catalysed by 3-oxoacyl-[acyl-carrier protein] reductase: ACG33_00170, ACG33_00295, ACG33_03885, ACG33_06500, fabG, ACG33_07915.
7. (3R)-3-Hydroxyhexanoyl-[acyl-carrier protein] <=> trans-Hex-2-enoyl-[acp]. (3R)-3-Hydroxyhexanoyl-[acyl-carrier protein] <=> trans-Hex-2-enoyl-[acp] + H2O (R04954, EC 4.2.1.59). Catalysed by 3-hydroxyacyl-[acyl-carrier protein] dehydratase / trans-2-decenoyl-[acyl-carrier protein] isomerase: ACG33_10835; 3-hydroxyacyl-[acyl-carrier-protein] dehydratase: ACG33_09625.
8. trans-Hex-2-enoyl-[acp] <=> Hexanoyl-[acp]. Hexanoyl-[acp] + NAD+ <=> trans-Hex-2-enoyl-[acp] + NADH + H+ (R04955, EC 1.3.1.9). Catalysed by enoyl-[acyl-carrier protein] reductase I: ACG33_04640. Alternatively: Hexanoyl-[acp] + NADP+ <=> trans-Hex-2-enoyl-[acp] + NADPH + H+ (R04956, EC 1.3.1.10). Catalysed by enoyl-[acyl-carrier protein] reductase I: ACG33_04640.
9. Hexanoyl-[acp] + Malonyl-[acyl-carrier protein] => 3-Oxooctanoyl-[acp]. Hexanoyl-[acp] + Malonyl-[acyl-carrier protein] <=> 3-Oxooctanoyl-[acp] + CO2 + Acyl-carrier protein (R04957, EC 2.3.1.179, 2.3.1.41). Catalysed by 3-oxoacyl-[acyl-carrier-protein] synthase I: ACG33_10860; 3-oxoacyl-[acyl-carrier-protein] synthase II: ACG33_07755, ACG33_14375.
10. 3-Oxooctanoyl-[acp] <=> (3R)-3-Hydroxyoctanoyl-[acyl-carrier protein]. (3R)-3-Hydroxyoctanoyl-[acyl-carrier protein] + NADP+ <=> 3-Oxooctanoyl-[acp] + NADPH + H+ (R04536, EC 1.1.1.100). Catalysed by 3-oxoacyl-[acyl-carrier protein] reductase: ACG33_00170, ACG33_00295, ACG33_03885, ACG33_06500, fabG, ACG33_07915.
11. (3R)-3-Hydroxyoctanoyl-[acyl-carrier protein] <=> trans-Oct-2-enoyl-[acp]. (3R)-3-Hydroxyoctanoyl-[acyl-carrier protein] <=> trans-Oct-2-enoyl-[acp] + H2O (R04537, EC 4.2.1.59). Catalysed by 3-hydroxyacyl-[acyl-carrier protein] dehydratase / trans-2-decenoyl-[acyl-carrier protein] isomerase: ACG33_10835; 3-hydroxyacyl-[acyl-carrier-protein] dehydratase: ACG33_09625.
12. trans-Oct-2-enoyl-[acp] <=> Octanoyl-[acp]. Octanoyl-[acp] + NAD+ <=> trans-Oct-2-enoyl-[acp] + NADH + H+ (R04958, EC 1.3.1.9). Catalysed by enoyl-[acyl-carrier protein] reductase I: ACG33_04640. Alternatively: Octanoyl-[acp] + NADP+ <=> trans-Oct-2-enoyl-[acp] + NADPH + H+ (R04959, EC 1.3.1.10). Catalysed by enoyl-[acyl-carrier protein] reductase I: ACG33_04640.
13. Octanoyl-[acp] + Malonyl-[acyl-carrier protein] => 3-Oxodecanoyl-[acp]. Octanoyl-[acp] + Malonyl-[acyl-carrier protein] <=> 3-Oxodecanoyl-[acp] + CO2 + Acyl-carrier protein (R04960, EC 2.3.1.179, 2.3.1.41). Catalysed by 3-oxoacyl-[acyl-carrier-protein] synthase I: ACG33_10860; 3-oxoacyl-[acyl-carrier-protein] synthase II: ACG33_07755, ACG33_14375.
14. 3-Oxodecanoyl-[acp] <=> (3R)-3-Hydroxydecanoyl-[acyl-carrier protein]. (3R)-3-Hydroxydecanoyl-[acyl-carrier protein] + NADP+ <=> 3-Oxodecanoyl-[acp] + NADPH (R04534, EC 1.1.1.100). Catalysed by 3-oxoacyl-[acyl-carrier protein] reductase: ACG33_00170, ACG33_00295, ACG33_03885, ACG33_06500, fabG, ACG33_07915.
15. (3R)-3-Hydroxydecanoyl-[acyl-carrier protein] <=> trans-Dec-2-enoyl-[acp]. (3R)-3-Hydroxydecanoyl-[acyl-carrier protein] <=> trans-Dec-2-enoyl-[acp] + H2O (R04535, EC 4.2.1.59). Catalysed by 3-hydroxyacyl-[acyl-carrier protein] dehydratase / trans-2-decenoyl-[acyl-carrier protein] isomerase: ACG33_10835; 3-hydroxyacyl-[acyl-carrier-protein] dehydratase: ACG33_09625.
16. trans-Dec-2-enoyl-[acp] <=> Decanoyl-[acp]. Decanoyl-[acp] + NAD+ <=> trans-Dec-2-enoyl-[acp] + NADH + H+ (R04961, EC 1.3.1.9). Catalysed by enoyl-[acyl-carrier protein] reductase I: ACG33_04640. Alternatively: Decanoyl-[acp] + NADP+ <=> trans-Dec-2-enoyl-[acp] + NADPH + H+ (R04962, EC 1.3.1.10). Catalysed by enoyl-[acyl-carrier protein] reductase I: ACG33_04640.
17. Decanoyl-[acp] + Malonyl-[acyl-carrier protein] => 3-Oxododecanoyl-[acp]. Decanoyl-[acp] + Malonyl-[acyl-carrier protein] <=> 3-Oxododecanoyl-[acp] + CO2 + Acyl-carrier protein (R04963, EC 2.3.1.179, 2.3.1.41). Catalysed by 3-oxoacyl-[acyl-carrier-protein] synthase I: ACG33_10860; 3-oxoacyl-[acyl-carrier-protein] synthase II: ACG33_07755, ACG33_14375.
18. 3-Oxododecanoyl-[acp] <=> (3R)-3-Hydroxydodecanoyl-[acyl-carrier protein]. (3R)-3-Hydroxydodecanoyl-[acyl-carrier protein] + NADP+ <=> 3-Oxododecanoyl-[acp] + NADPH + H+ (R04964, EC 1.1.1.100). Catalysed by 3-oxoacyl-[acyl-carrier protein] reductase: ACG33_00170, ACG33_00295, ACG33_03885, ACG33_06500, fabG, ACG33_07915.
19. (3R)-3-Hydroxydodecanoyl-[acyl-carrier protein] <=> trans-Dodec-2-enoyl-[acp]. (3R)-3-Hydroxydodecanoyl-[acyl-carrier protein] <=> trans-Dodec-2-enoyl-[acp] + H2O (R04965, EC 4.2.1.59). Catalysed by 3-hydroxyacyl-[acyl-carrier protein] dehydratase / trans-2-decenoyl-[acyl-carrier protein] isomerase: ACG33_10835; 3-hydroxyacyl-[acyl-carrier-protein] dehydratase: ACG33_09625.
20. trans-Dodec-2-enoyl-[acp] <=> Dodecanoyl-[acyl-carrier protein]. Dodecanoyl-[acyl-carrier protein] + NAD+ <=> trans-Dodec-2-enoyl-[acp] + NADH + H+ (R04724, EC 1.3.1.9). Catalysed by enoyl-[acyl-carrier protein] reductase I: ACG33_04640. Alternatively: Dodecanoyl-[acyl-carrier protein] + NADP+ <=> trans-Dodec-2-enoyl-[acp] + NADPH + H+ (R04725, EC 1.3.1.10). Catalysed by enoyl-[acyl-carrier protein] reductase I: ACG33_04640.
21. Dodecanoyl-[acyl-carrier protein] + Malonyl-[acyl-carrier protein] => 3-Oxotetradecanoyl-[acp]. Dodecanoyl-[acyl-carrier protein] + Malonyl-[acyl-carrier protein] <=> 3-Oxotetradecanoyl-[acp] + CO2 + Acyl-carrier protein (R04726, EC 2.3.1.179, 2.3.1.41). Catalysed by 3-oxoacyl-[acyl-carrier-protein] synthase I: ACG33_10860; 3-oxoacyl-[acyl-carrier-protein] synthase II: ACG33_07755, ACG33_14375.
22. 3-Oxotetradecanoyl-[acp] <=> (3R)-3-Hydroxytetradecanoyl-[acyl-carrier protein]. (3R)-3-Hydroxytetradecanoyl-[acyl-carrier protein] + NADP+ <=> 3-Oxotetradecanoyl-[acp] + NADPH + H+ (R04566, EC 1.1.1.100). Catalysed by 3-oxoacyl-[acyl-carrier protein] reductase: ACG33_00170, ACG33_00295, ACG33_03885, ACG33_06500, fabG, ACG33_07915.
23. (3R)-3-Hydroxytetradecanoyl-[acyl-carrier protein] <=> trans-Tetradec-2-enoyl-[acp]. (3R)-3-Hydroxytetradecanoyl-[acyl-carrier protein] <=> trans-Tetradec-2-enoyl-[acp] + H2O (R04568, EC 4.2.1.59). Catalysed by 3-hydroxyacyl-[acyl-carrier protein] dehydratase / trans-2-decenoyl-[acyl-carrier protein] isomerase: ACG33_10835; 3-hydroxyacyl-[acyl-carrier-protein] dehydratase: ACG33_09625.
24. trans-Tetradec-2-enoyl-[acp] <=> Tetradecanoyl-[acp]. Tetradecanoyl-[acp] + NAD+ <=> trans-Tetradec-2-enoyl-[acp] + NADH + H+ (R04966, EC 1.3.1.9). Catalysed by enoyl-[acyl-carrier protein] reductase I: ACG33_04640. Alternatively: Tetradecanoyl-[acp] + NADP+ <=> trans-Tetradec-2-enoyl-[acp] + NADPH + H+ (R04967, EC 1.3.1.10). Catalysed by enoyl-[acyl-carrier protein] reductase I: ACG33_04640.
25. Tetradecanoyl-[acp] + Malonyl-[acyl-carrier protein] => 3-Oxohexadecanoyl-[acp]. Tetradecanoyl-[acp] + Malonyl-[acyl-carrier protein] <=> 3-Oxohexadecanoyl-[acp] + CO2 + Acyl-carrier protein (R04968, EC 2.3.1.179, 2.3.1.41). Catalysed by 3-oxoacyl-[acyl-carrier-protein] synthase I: ACG33_10860; 3-oxoacyl-[acyl-carrier-protein] synthase II: ACG33_07755, ACG33_14375.
26. 3-Oxohexadecanoyl-[acp] <=> (3R)-3-Hydroxypalmitoyl-[acyl-carrier protein]. (3R)-3-Hydroxypalmitoyl-[acyl-carrier protein] + NADP+ <=> 3-Oxohexadecanoyl-[acp] + NADPH + H+ (R04543, EC 1.1.1.100). Catalysed by 3-oxoacyl-[acyl-carrier protein] reductase: ACG33_00170, ACG33_00295, ACG33_03885, ACG33_06500, fabG, ACG33_07915.
27. (3R)-3-Hydroxypalmitoyl-[acyl-carrier protein] <=> trans-Hexadec-2-enoyl-[acp]. (3R)-3-Hydroxypalmitoyl-[acyl-carrier protein] <=> trans-Hexadec-2-enoyl-[acp] + H2O (R04544, EC 4.2.1.59). Catalysed by 3-hydroxyacyl-[acyl-carrier protein] dehydratase / trans-2-decenoyl-[acyl-carrier protein] isomerase: ACG33_10835; 3-hydroxyacyl-[acyl-carrier-protein] dehydratase: ACG33_09625.
28. trans-Hexadec-2-enoyl-[acp] <=> Hexadecanoyl-[acp]. Hexadecanoyl-[acp] + NAD+ <=> trans-Hexadec-2-enoyl-[acp] + NADH + H+ (R04969, EC 1.3.1.9). Catalysed by enoyl-[acyl-carrier protein] reductase I: ACG33_04640. Alternatively: Hexadecanoyl-[acp] + NADP+ <=> trans-Hexadec-2-enoyl-[acp] + NADPH + H+ (R04970, EC 1.3.1.10). Catalysed by enoyl-[acyl-carrier protein] reductase I: ACG33_04640.

Fatty acid biosynthesis, initiation (module M00082, partly present):
1. Acetyl-CoA <=> Malonyl-CoA. ATP + Acetyl-CoA + HCO3- <=> ADP + Orthophosphate + Malonyl-CoA (R00742, EC 6.4.1.2). Catalysed by acetyl-CoA carboxylase, biotin carboxylase subunit: ACG33_12110; acetyl-CoA carboxylase carboxyl transferase subunit alpha: ACG33_09535; acetyl-CoA carboxylase carboxyl transferase subunit beta: ACG33_10365; acetyl-CoA carboxylase biotin carboxyl carrier protein: ACG33_12105.
2. Malonyl-CoA => Malonyl-[acyl-carrier protein]. Malonyl-CoA + Acyl-carrier protein <=> CoA + Malonyl-[acyl-carrier protein] (R01626, EC 2.3.1.39). Catalysed by [acyl-carrier-protein] S-malonyltransferase: ACG33_07740.
3. From the substrate of step 1: Acetyl-CoA => Acetyl-[acyl-carrier protein]. Reaction R01624. No gene is listed for this step.
4. Acetyl-[acyl-carrier protein] + Malonyl-[acyl-carrier protein] => Acetoacetyl-[acp]. Reaction R04355 (ACG33_10860, ACG33_07755, ACG33_14375), as in step 1 of module M00083.

Further reactions:
* Hexadecanoic acid => Palmitoyl-CoA. ATP + Hexadecanoic acid + CoA <=> AMP + Palmitoyl-CoA + Diphosphate (R01280, EC 6.2.1.3). Catalysed by long-chain-fatty-acid---CoA ligase: ACG33_03625, ACG33_14430.
* Acyl-[acyl-carrier protein] + Malonyl-[acyl-carrier protein] => 3-Oxoacyl-[acyl-carrier protein]. Acyl-[acyl-carrier protein] + Malonyl-[acyl-carrier protein] <=> 3-Oxoacyl-[acyl-carrier protein] + CO2 + Acyl-carrier protein (R02768, EC 2.3.1.179, 2.3.1.41). Catalysed by 3-oxoacyl-[acyl-carrier-protein] synthase I: ACG33_10860; 3-oxoacyl-[acyl-carrier-protein] synthase II: ACG33_07755, ACG33_14375.
* 3-Oxoacyl-[acyl-carrier protein] <=> (3R)-3-Hydroxyacyl-[acyl-carrier protein]. (3R)-3-Hydroxyacyl-[acyl-carrier protein] + NADP+ <=> 3-Oxoacyl-[acyl-carrier protein] + NADPH + H+ (R02767, EC 1.1.1.100). Catalysed by 3-oxoacyl-[acyl-carrier protein] reductase: ACG33_00170, ACG33_00295, ACG33_03885, ACG33_06500, fabG, ACG33_07915.
* (3R)-3-Hydroxyacyl-[acyl-carrier protein] <=> trans-2,3-Dehydroacyl-[acyl-carrier protein]. (3R)-3-Hydroxyacyl-[acyl-carrier protein] <=> trans-2,3-Dehydroacyl-[acyl-carrier protein] + H2O (R10208, EC 4.2.1.59). Catalysed by 3-hydroxyacyl-[acyl-carrier protein] dehydratase / trans-2-decenoyl-[acyl-carrier protein] isomerase: ACG33_10835; 3-hydroxyacyl-[acyl-carrier-protein] dehydratase: ACG33_09625.
* trans-2,3-Dehydroacyl-[acyl-carrier protein] <=> Acyl-[acyl-carrier protein]. Acyl-[acyl-carrier protein] + NAD+ <=> trans-2,3-Dehydroacyl-[acyl-carrier protein] + NADH + H+ (R01403, EC 1.3.1.9). Catalysed by enoyl-[acyl-carrier protein] reductase I: ACG33_04640.
* trans-2,3-Dehydroacyl-[acyl-carrier protein] <=> Acyl-[acyl-carrier protein]. Acyl-[acyl-carrier protein] + NADP+ <=> trans-2,3-Dehydroacyl-[acyl-carrier protein] + NADPH + H+ (R01404, EC 1.3.1.10). Catalysed by enoyl-[acyl-carrier protein] reductase I: ACG33_04640.
* Hexadecanoyl-[acp] + Malonyl-[acyl-carrier protein] => 3-Oxostearoyl-[acp]. Hexadecanoyl-[acp] + Malonyl-[acyl-carrier protein] <=> 3-Oxostearoyl-[acp] + Acyl-carrier protein + CO2 (R07762, EC 2.3.1.179, 2.3.1.41). Catalysed by 3-oxoacyl-[acyl-carrier-protein] synthase I: ACG33_10860; 3-oxoacyl-[acyl-carrier-protein] synthase II: ACG33_07755, ACG33_14375.
* 3-Oxostearoyl-[acp] <=> (3R)-3-Hydroxyoctadecanoyl-[acyl-carrier protein]. 3-Oxostearoyl-[acp] + NADPH + H+ <=> (3R)-3-Hydroxyoctadecanoyl-[acyl-carrier protein] + NADP+ (R07763, EC 1.1.1.100). Catalysed by 3-oxoacyl-[acyl-carrier protein] reductase: ACG33_00170, ACG33_00295, ACG33_03885, ACG33_06500, fabG, ACG33_07915.
* (3R)-3-Hydroxyoctadecanoyl-[acyl-carrier protein] <=> (2E)-Octadecenoyl-[acp]. (3R)-3-Hydroxyoctadecanoyl-[acyl-carrier protein] <=> (2E)-Octadecenoyl-[acp] + H2O (R07764, EC 2.3.1.-, 4.2.1.-). Catalysed by 3-hydroxyacyl-[acyl-carrier-protein] dehydratase: ACG33_09625.
* (2E)-Octadecenoyl-[acp] <=> Octadecanoyl-[acyl-carrier protein]. (2E)-Octadecenoyl-[acp] + NADH + H+ <=> Octadecanoyl-[acyl-carrier protein] + NAD+ (R07765, EC 1.3.1.9). Catalysed by enoyl-[acyl-carrier protein] reductase I: ACG33_04640.
* trans-Dec-2-enoyl-[acp] <=> cis-Dec-3-enoyl-[acp] (R07639, EC 5.3.3.14). Catalysed by 3-hydroxyacyl-[acyl-carrier protein] dehydratase / trans-2-decenoyl-[acyl-carrier protein] isomerase: ACG33_10835.
* Long-chain fatty acid => Long-chain acyl-CoA. ATP + Long-chain fatty acid + CoA <=> AMP + Diphosphate + Long-chain acyl-CoA (R00390, EC 6.2.1.3). Catalysed by long-chain-fatty-acid---CoA ligase: ACG33_03625, ACG33_14430.

Other genes on the map:
* ACG33_07750: acyl carrier protein [K02078]

Modules complete in this genome:
* beta-Oxidation, acyl-CoA synthesis (M00086)
* Fatty acid biosynthesis, elongation (M00083)
